A KEGG organism pathway
Organism: Candidatus Sulfurimonas marisnigri (Prokaryotes > Bacteria > Campylobacterota > Sulfurimonas)
Genes are placed on KEGG's reference pathway by orthology. The organism may not use every step.

Reaction sequence 1:
1. Pyruvate => (S)-2-Acetolactate. (S)-2-Acetolactate + CO2 <=> 2 Pyruvate (R00226, EC 2.2.1.6). Catalysed by acetolactate synthase I/II/III large subunit: HUE87_06885; acetolactate synthase I/III small subunit: ilvN (HUE87_06880).
2. (S)-2-Acetolactate <=> 3-Hydroxy-3-methyl-2-oxobutanoic acid (R05071, EC 1.1.1.86). Catalysed by ketol-acid reductoisomerase: ilvC (HUE87_02825).
3. 3-Hydroxy-3-methyl-2-oxobutanoic acid <=> (R)-2,3-Dihydroxy-3-methylbutanoate. (R)-2,3-Dihydroxy-3-methylbutanoate + NADP+ <=> 3-Hydroxy-3-methyl-2-oxobutanoic acid + NADPH + H+ (R04440, EC 1.1.1.86). Catalysed by ketol-acid reductoisomerase: ilvC.
* Alternative to steps 2-3: (S)-2-Acetolactate => (R)-2,3-Dihydroxy-3-methylbutanoate. (R)-2,3-Dihydroxy-3-methylbutanoate + NADP+ <=> (S)-2-Acetolactate + NADPH + H+ (R04439, EC 1.1.1.86). Catalysed by ketol-acid reductoisomerase: ilvC.
4. (R)-2,3-Dihydroxy-3-methylbutanoate => 3-Methyl-2-oxobutanoic acid. (R)-2,3-Dihydroxy-3-methylbutanoate <=> 3-Methyl-2-oxobutanoic acid + H2O (R04441, EC 4.2.1.9). Catalysed by dihydroxy-acid dehydratase: ilvD (HUE87_11740).
5. 3-Methyl-2-oxobutanoic acid => L-Valine. L-Valine + 2-Oxoglutarate <=> 3-Methyl-2-oxobutanoic acid + L-Glutamate (R01214, EC 2.6.1.42). Catalysed by branched-chain amino acid aminotransferase: HUE87_11115.
6. New starting compound: 2-Oxobutanoate => (S)-2-Aceto-2-hydroxybutanoate. Pyruvate + 2-Oxobutanoate <=> (S)-2-Aceto-2-hydroxybutanoate + CO2 (R08648, EC 2.2.1.6). Catalysed by acetolactate synthase I/II/III large subunit: HUE87_06885; acetolactate synthase I/III small subunit: ilvN.
7. (S)-2-Aceto-2-hydroxybutanoate <=> (R)-3-Hydroxy-3-methyl-2-oxopentanoate (R05069, EC 1.1.1.86). Catalysed by ketol-acid reductoisomerase: ilvC.
8. (R)-3-Hydroxy-3-methyl-2-oxopentanoate <=> (R)-2,3-Dihydroxy-3-methylpentanoate. (R)-2,3-Dihydroxy-3-methylpentanoate + NADP+ <=> (R)-3-Hydroxy-3-methyl-2-oxopentanoate + NADPH + H+ (R05068, EC 1.1.1.86). Catalysed by ketol-acid reductoisomerase: ilvC.
9. (R)-2,3-Dihydroxy-3-methylpentanoate => (S)-3-Methyl-2-oxopentanoic acid. (R)-2,3-Dihydroxy-3-methylpentanoate <=> (S)-3-Methyl-2-oxopentanoic acid + H2O (R05070, EC 4.2.1.9). Catalysed by dihydroxy-acid dehydratase: ilvD.
10. (S)-3-Methyl-2-oxopentanoic acid => L-Isoleucine. L-Isoleucine + 2-Oxoglutarate <=> (S)-3-Methyl-2-oxopentanoic acid + L-Glutamate (R02199, EC 2.6.1.42). Catalysed by branched-chain amino acid aminotransferase: HUE87_11115.

Reaction sequence 2:
1. 3-Methyl-2-oxobutanoic acid + Acetyl-CoA => alpha-Isopropylmalate. alpha-Isopropylmalate + CoA <=> Acetyl-CoA + 3-Methyl-2-oxobutanoic acid + H2O (R01213, EC 2.3.3.13). Catalysed by 2-isopropylmalate synthase: leuA (HUE87_11165).
2. alpha-Isopropylmalate <=> (2R,3S)-3-Isopropylmalate. alpha-Isopropylmalate <=> 2-Isopropylmaleate + H2O (R03968, EC 4.2.1.33). Catalysed by 3-isopropylmalate/(R)-2-methylmalate dehydratase large subunit: HUE87_12125; 3-isopropylmalate/(R)-2-methylmalate dehydratase small subunit: HUE87_06310. Then: (2R,3S)-3-Isopropylmalate <=> 2-Isopropylmaleate + H2O (R04001, EC 4.2.1.33). Catalysed by 3-isopropylmalate/(R)-2-methylmalate dehydratase large subunit: HUE87_12125; 3-isopropylmalate/(R)-2-methylmalate dehydratase small subunit: HUE87_06310.
3. (2R,3S)-3-Isopropylmalate => 4-Methyl-2-oxopentanoate. (2R,3S)-3-Isopropylmalate + NAD+ <=> (2S)-2-Isopropyl-3-oxosuccinate + NADH + H+ (R04426, EC 1.1.1.85). Catalysed by 3-isopropylmalate dehydrogenase: leuB (HUE87_06315). Then: 4-Methyl-2-oxopentanoate + CO2 <=> (2S)-2-Isopropyl-3-oxosuccinate (R01652). Non-enzymatic.

Reaction sequence 3 (genes listed for only part of it):
1. Pyruvate => (R)-2-Methylmalate. Reaction R07399. No gene is listed for this step.
2. (R)-2-Methylmalate => 2-Methylmaleate. (R)-2-Methylmalate <=> 2-Methylmaleate + H2O (R03896, EC 4.2.1.35). Catalysed by 3-isopropylmalate/(R)-2-methylmalate dehydratase large subunit: HUE87_12125; 3-isopropylmalate/(R)-2-methylmalate dehydratase small subunit: HUE87_06310.
3. 2-Methylmaleate => D-erythro-3-Methylmalate. 2-Methylmaleate + H2O <=> D-erythro-3-Methylmalate (R03898, EC 4.2.1.35). Catalysed by 3-isopropylmalate/(R)-2-methylmalate dehydratase large subunit: HUE87_12125; 3-isopropylmalate/(R)-2-methylmalate dehydratase small subunit: HUE87_06310.
4. D-erythro-3-Methylmalate => 2-Oxobutanoate. 2-Oxobutanoate + CO2 + NADH + H+ <=> D-erythro-3-Methylmalate + NAD+ (R00994, EC 1.1.1.85). Catalysed by 3-isopropylmalate dehydrogenase: leuB.

Further reactions:
* L-Threonine => 2-Oxobutanoate. L-Threonine <=> 2-Oxobutanoate + Ammonia (R00996, EC 4.3.1.19). Catalysed by threonine dehydratase: HUE87_06895.
* L-Leucine <=> 4-Methyl-2-oxopentanoate. L-Leucine + 2-Oxoglutarate <=> 4-Methyl-2-oxopentanoate + L-Glutamate (R01090, EC 2.6.1.42). Catalysed by branched-chain amino acid aminotransferase: HUE87_11115.

Name of this pathway: Valine, leucine and isoleucine biosynthesis - Candidatus Sulfurimonas marisnigri
KEGG pathway smas00290
Class: Metabolism > Amino acid metabolism

Modules complete in this genome:
* Valine/isoleucine biosynthesis, pyruvate => valine / 2-oxobutanoate => isoleucine (M00019)
* Isoleucine biosynthesis, threonine => 2-oxobutanoate => isoleucine (M00570)
* Leucine biosynthesis, 2-oxoisovalerate => 2-oxoisocaproate (M00432)
